Organism: Anoxybacteroides tepidamans. Proteins placed by automatic annotation (unreviewed entries).

Member: coproporphyrinogen III oxidase (coproporphyrin-forming) (EC 1.3.3.15). Genes: HNQ34_002476 (A0A7W8MWH9)
  coproporphyrinogen III + 3 O2 = coproporphyrin III + 3 H2O2 [RHEA:43436]
Member: coproporphyrin ferrochelatase (EC 4.99.1.9). Genes: cpfC (HNQ34_002475, A0A7W8IRG5)
  Fe-coproporphyrin III + 2 H(+) = coproporphyrin III + Fe(2+) [RHEA:49572]

Pathway: protoheme biosynthesis (porphyrin-containing compound metabolism) in Anoxybacteroides tepidamans.
